5-phospho-alpha-D-ribose 1-diphosphate biosynthesis in Clostridium cylindrosporum DSM 605

Class: Metabolic intermediate biosynthesis. Proteins placed by automatic annotation (unreviewed entries).

Sub-pathway: 5-phospho-alpha-D-ribose 1-diphosphate from D-ribose 5-phosphate (route I)
Step 1 of 1: ribose-phosphate diphosphokinase (EC 2.7.6.1). Genes: prs (CLCY_4c00380, A0A0J8G2Z0)
  D-ribose 5-phosphate + ATP = 5-phospho-alpha-D-ribose 1-diphosphate + AMP + H(+) [RHEA:15609]

Not placed at a step:
Member: phosphopentomutase (EC 5.4.2.7). Genes: deoB (CLCY_2c01240, A0A0J8DAL8)
  alpha-D-ribose 1-phosphate = D-ribose 5-phosphate [RHEA:18793]
  2-deoxy-alpha-D-ribose 1-phosphate = 2-deoxy-D-ribose 5-phosphate [RHEA:27658]
